One subsystem of EMBL GEMs Hirschia baltica ATCC 49814, a genome-scale metabolic model of Hirschia baltica ATCC 49814: 4 reactions and 1 gene.
The model file names no subsystems; reactions are grouped by the subsystem or pathway that their identifiers have in BiGG, VMH, KEGG or MetaCyc, so a group may be only a fragment of its pathway.

1. Benzoate CoA ligase, EC 6.2.1.25
   ATP + CoA + 4 H+ + Benzoate → AMP + Diphosphate + Benzoyl-CoA  (cytosol)
   Genes: WP_015827155.1

2. Benzoylsuccinyl-CoA thiolase
   CoA + 4 H+ + O-Succinylbenzoyl-CoA ⇌ Succinyl-CoA + Benzoyl-CoA  (cytosol)

3. Succinyl:4-hydroxybenzoate CoA transferase
   4-Hydroxybenzoate + Succinyl-CoA ⇌ Succinate + 4 hydroxybenoyl CoA  (cytosol)

4. 4-hydroxybenzoate--coenzyme A ligase, EC 6.2.1.27
   4-Hydroxybenzoate + ATP + CoA → AMP + Diphosphate + 4 hydroxybenoyl CoA  (cytosol)
   Genes: WP_015827155.1

Subsystem: Aromatic Compound degradation